A KEGG organism pathway
Organism: Pseudorhodoplanes sinuspersici (Prokaryotes > Bacteria > Alphaproteobacteria > Pseudorhodoplanes)
Derived from the reference map by orthology, which does not show that the pathway is active here.

[Reactions]
  L-Aspartate => 4-Phospho-L-aspartate. ATP + L-Aspartate <=> ADP + 4-Phospho-L-aspartate (R00480, EC 2.7.2.4). Catalysed by aspartate kinase: CAK95_10380.
  Sulfate => Adenylyl sulfate. ATP + Sulfate <=> Diphosphate + Adenylyl sulfate (R00529, EC 2.7.7.4). Catalysed by bifunctional enzyme CysN/CysC: CAK95_26630; sulfate adenylyltransferase subunit 2: CAK95_26625.
  Pyruvate + L-Aspartate 4-semialdehyde => (2S,4S)-4-Hydroxy-2,3,4,5-tetrahydrodipicolinate. L-Aspartate 4-semialdehyde + Pyruvate <=> (2S,4S)-4-Hydroxy-2,3,4,5-tetrahydrodipicolinate + H2O (R10147, EC 4.3.3.7). Catalysed by 4-hydroxy-tetrahydrodipicolinate synthase: CAK95_05185, CAK95_09450, CAK95_13865, CAK95_23710, CAK95_27245, CAK95_28195, CAK95_28335.
  (2S,4S)-4-Hydroxy-2,3,4,5-tetrahydrodipicolinate => 2,3,4,5-Tetrahydrodipicolinate. 2,3,4,5-Tetrahydrodipicolinate + NAD+ + H2O <=> (2S,4S)-4-Hydroxy-2,3,4,5-tetrahydrodipicolinate + NADH + H+ (R04198, EC 1.17.1.8). Catalysed by 4-hydroxy-tetrahydrodipicolinate reductase: CAK95_08930.
  (2S,4S)-4-Hydroxy-2,3,4,5-tetrahydrodipicolinate => 2,3,4,5-Tetrahydrodipicolinate. 2,3,4,5-Tetrahydrodipicolinate + NADP+ + H2O <=> (2S,4S)-4-Hydroxy-2,3,4,5-tetrahydrodipicolinate + NADPH + H+ (R04199, EC 1.17.1.8). Catalysed by 4-hydroxy-tetrahydrodipicolinate reductase: CAK95_08930.

[Other genes on the map]
  CAK95_07730: aspartate-semialdehyde dehydrogenase [K00133; EC 1.2.1.11]

The pathway described above: Monobactam biosynthesis - Pseudorhodoplanes sinuspersici
KEGG pathway psin00261
Class: Metabolism > Biosynthesis of other secondary metabolites
